Organism: Ferriphaselus amnicola. Proteins placed by automatic annotation (unreviewed entries).

Member: lipid IVA 3-deoxy-D-manno-octulosonic acid transferase (EC 2.4.99.12). Genes: OYT1_ch0032 (A0A2Z6G827)
  lipid IVA (E. coli) + CMP-3-deoxy-beta-D-manno-octulosonate = alpha-Kdo-(2->6)-lipid IVA (E. coli) + CMP + H(+) [RHEA:28066]

Pathway: LPS core biosynthesis (bacterial outer membrane biogenesis) in Ferriphaselus amnicola.
